L-isoleucine biosynthesis in Madurella mycetomatis

Class: Amino-acid biosynthesis. Proteins placed by automatic annotation (unreviewed entries).

Sub-pathway: 2-oxobutanoate from L-threonine
Step 1 of 1: threonine ammonia-lyase (EC 4.3.1.19). Genes: MMYC01_208420 (A0A175VSR9)
  L-threonine = 2-oxobutanoate + NH4(+) [RHEA:22108]

Sub-pathway: L-isoleucine from 2-oxobutanoate
Step 1 of 4: acetolactate synthase (EC 2.2.1.6). Genes: MMYC01_209728 (A0A175VPN9)
  2 pyruvate + H(+) = (2S)-2-acetolactate + CO2 [RHEA:25249]
Step 2 of 4: ketol-acid reductoisomerase (NADP(+)) (EC 1.1.1.86); ketol-acid reductoisomerase [NAD(P)(+)] (EC 1.1.1.383). Genes: MMYC01_202957 (A0A175WE38)
  (2R)-2,3-dihydroxy-3-methylbutanoate + NADP(+) = (2S)-2-acetolactate + NADPH + H(+) [RHEA:22068]
  (2R,3R)-2,3-dihydroxy-3-methylpentanoate + NADP(+) = (S)-2-ethyl-2-hydroxy-3-oxobutanoate + NADPH + H(+) [RHEA:13493]
Step 3 of 4: dihydroxy-acid dehydratase (EC 4.2.1.9). Genes: MMYC01_200388 (A0A175WHF6)
  (2R)-2,3-dihydroxy-3-methylbutanoate = 3-methyl-2-oxobutanoate + H2O [RHEA:24809]
  (2R,3R)-2,3-dihydroxy-3-methylpentanoate = (S)-3-methyl-2-oxopentanoate + H2O [RHEA:27694]
Step 3 of 4: dihydroxy-acid dehydratase (EC 4.2.1.9). Genes: MMYC01_201742 (A0A175WD94)
  (2R,3R)-2,3-dihydroxy-3-methylpentanoate = (S)-3-methyl-2-oxopentanoate + H2O [RHEA:27694]
  (2R)-2,3-dihydroxy-3-methylbutanoate = 3-methyl-2-oxobutanoate + H2O [RHEA:24809]

Not placed at a step:
Other members. Genes: MMYC01_201401 (A0A175WCH9)
